Pathway: Tyrosine metabolism - Desulfovibrio ferrophilus
KEGG pathway dfl00350
Organism: Desulfovibrio ferrophilus (Prokaryotes > Bacteria > Thermodesulfobacteriota > Desulfovibrio)
Genes are placed on KEGG's reference pathway by orthology. The organism may not use every step.
Class: Metabolism > Amino acid metabolism

## Reactions
  L-Tyrosine <=> 3-(4-Hydroxyphenyl)pyruvate. L-Tyrosine + 2-Oxoglutarate <=> 3-(4-Hydroxyphenyl)pyruvate + L-Glutamate (R00734, EC 2.6.1.1, 2.6.1.9). Catalysed by aspartate aminotransferase: DFE_2728; histidinol-phosphate aminotransferase: hisC (DFE_2203), DFE_2996; aspartate aminotransferase: DFE_2067.
  3-(4-Hydroxyphenyl)pyruvate <=> 2-Hydroxy-3-(4-hydroxyphenyl)propenoate (R03342, EC 5.3.2.1). Catalysed by phenylpyruvate tautomerase: DFE_0354.
